Lipoprotein biosynthesis (diacylglyceryl transfer) in Streptomyces mimosae

Class: Protein modification. Proteins placed by automatic annotation (unreviewed entries).

Member: phosphatidylglycerol--prolipoprotein diacylglyceryl transferase (EC 2.5.1.145). Genes: lgt (FH607_005745, A0A5N6ALZ9)
  L-cysteinyl-[prolipoprotein] + a 1,2-diacyl-sn-glycero-3-phospho-(1'-sn-glycerol) = an S-1,2-diacyl-sn-glyceryl-L-cysteinyl-[prolipoprotein] + sn-glycerol 1-phosphate + H(+) [RHEA:56712]
